EMBL GEMs Lewinella cohaerens DSM 23179: Nucleotides and nucleic acids
Organism: Lewinella cohaerens DSM 23179
4 reactions and 5 genes.
The model file names no subsystems; reactions are grouped by the subsystem or pathway that their identifiers have in BiGG, VMH, KEGG or MetaCyc, so a group may be only a fragment of its pathway.

1. Deoxycytidine kinase (ADADir), EC 2.7.1.145, 2.7.1.213, 2.7.1.74
   ATP + Deoxycytidine => ADP + DCMP + H+  (cytosol)
   Genes: WP_020534314.1

2. Deoxyinosine kinase (DINSK)
   ATP + Deoxyinosine => ADP + DIMP  (cytosol)
   Genes: WP_020538747.1

3. Phosphoribosylformylglycinamidine synthase (PRFGS_1), EC 6.3.5.3
   ATP + N2-Formyl-N1-(5-phospho-D-ribosyl)glycinamide + L-Glutamine + H2O => ADP + 2-(Formamido)-N1-(5-phospho-D-ribosyl)acetamidine + L-Glutamate + 2 H+ + Phosphate  (cytosol)
   Genes: WP_020536008.1 and WP_020536803.1 and WP_020539565.1

4. Uricase (URIC), EC 1.7.3.3
   2 H2O + O2 + Urate => Allantoin + CO2 + Hydrogen peroxide  (cytosol)

Genes: WP_020534314.1, WP_020538747.1, WP_020536008.1, WP_020536803.1, WP_020539565.1